Tyrosine metabolism in [Clostridium] glycyrrhizinilyticum (metagenomic species pangenome msp_0510)
Subsystem of Gut microbiome atlas model msp_0510, a genome-scale metabolic model of [Clostridium] glycyrrhizinilyticum (metagenomic species pangenome msp_0510). It holds 4 reactions.
The model file names no subsystems; reactions are grouped by the subsystem or pathway that their identifiers have in BiGG, VMH, KEGG or MetaCyc, so a group may be only a fragment of its pathway.

1. 3-Fumarylpyruvate acylhydrolase (rxn00801), EC 3.7.1.5
   H2O + 3-Fumarylpyruvate => Pyruvate + H+ + Fumarate  (cytosol)

2. rxn01203, EC 4.1.2.-
   2,4-Dihydroxyhept-2-enedioate => Pyruvate + 4-Oxobutanoate  (cytosol)

3. 4-Hydroxyphenylacetate:CoA ligase (AMP-forming) (rxn01946), EC 6.2.1.30, 6.2.1.-
   ATP + CoA + H+ + 4-Hydroxyphenylacetate => PPi + AMP + 4-Hydroxyphenylacetyl-CoA  (cytosol)

4. 3,4-Dihydroxyphenylethyleneglycol:NAD+ oxidoreductase (rxn03333), EC 1.1.1.1
   NADH + H+ + 3,4-Dihydroxymandelaldehyde => NAD + 3,4-Dihydroxyphenylethyleneglycol  (cytosol)